A KEGG organism pathway
Organism: Candida albicans (Eukaryotes > Fungi > Ascomycetes > Pichiomycetes)
Genes are placed on KEGG's reference pathway by orthology. The organism may not use every step.

Reactions
  GM2 => GM3. GM2 + H2O <=> GM3 + N-Acetyl-D-galactosamine (R06004, EC 3.2.1.52). Catalysed by hexosaminidase: HEX1 (CAALFM_C503610WA).

Other genes on the map
  CaO19.3782 (CAALFM_C404980WA): hypothetical protein [K03372; EC 2.3.1.-]

This pathway is Glycosphingolipid biosynthesis - ganglio series - Candida albicans.
KEGG pathway cal00604
Class: Metabolism > Glycan biosynthesis and metabolism
